tetrahydrofolate salvage from 5,10-methenyltetrahydrofolate

Organism: Camellia sinensis
Source: TeaCyc enzyme list, placed on PMN pathways by enzyme name (computationally predicted pathway/genome database)

Reaction steps:
1. a 5,10-methenyltetrahydrofolate + H2O <=> an N10-formyltetrahydrofolate + H+ (EC 3.5.4.9; METHENYLTHFCYCLOHYDRO-RXN)
   enzyme: methenyltetrahydrofolate cyclohydrolase, encoded by CSS0042162, CSS0023169, CSS0026095, CSS0012762
2. an N10-formyltetrahydrofolate + N1-(5-phospho-β-D-ribosyl)glycinamide => a tetrahydrofolate + N2-formyl-N1-(5-phospho-β-D-ribosyl)glycinamide + H+ (EC 2.1.2.2; GART-RXN)
   enzyme: phosphoribosylglycinamide formyltransferase, encoded by CSS0028564

Genes (5): CSS0042162, CSS0023169, CSS0026095, CSS0012762, CSS0028564

Identifier: PWY-6613
Synonyms: folic acid salvage; folate salvage; THF salvage
Pathway class: Folate Biosynthesis
Linked pathways: 5,6,7,8-tetrahydrofolate -> folate polyglutamylation
Evidence in the reference record: experimental

Summary (from the reference record of this pathway):
General Background

Tetrahydrofolate (vitamin B9) and its derivatives, commonly termed folates, are essential cofactors that facilitate the transfer of one-carbon units from donor molecules into important biosynthetic pathways leading to methionine, purine, and pyrimidine biosynthesis. Folates also mediate the interconversion of serine and glycine, play a role in histidine catabolism [PMID 11001804], and in plants are also involved in photorespiration, amino acid metabolism and chloroplastic protein biosynthesis [PMID 11960743] [PMID 12644692].

Folates are abundant in green leaves, and folic acid was initially isolated from a large amount (four tons) of spinach leaves. The name folate is derived from the Latin folium (leaf) [PMID 3067148].

Folates are modified by the addition of glutamate moieties conjugated one to another via a series of γ-glutamyl links to form an oligo-γ-glutamyl tail. The polyglutamylated forms are usually preferred by the enzymes that use folates since the turnover rate of those compounds is markedly increased [PMID 9190084]. In addition, in eukaryotic cells the glutamylated forms of folate facilitate the retention of the vitamin within the cell and its subcellular compartments [PMID 1916088].

tetrahydropteroyl mono-L-glutamate (H4PteGlu1) is merely the parent structure of this large family of coenzymes. Members of the family differ in the oxidation state of the pteridine ring, the character of the one-carbon substituent at the N5 and N10 positions (see folate transformations I), and the number of conjugated glutamate residues (see folate polyglutamylation).

About This Pathway

While plants and many microorganisms can synthesize folate coenzymes by the de novo synthesis pathway (see superpathway of tetrahydrofolate biosynthesis), many of them are also capable of salvaging folate from different varieties, such as the 5,10-methenyl form, or the 5- or 10-formyl forms. This pathway describes the conversion of pre-existing 5,10-methylene-tetrahydrofolate and N10-formyl-tetrahydrofolate to tetrahydrofolate.

As vertebrates are not able to synthesize folate in vivo, they are absolutely dependent on nutritional sources, making folate a vitamin. Food folates exist mainly as the polyglutamylated forms N5-methyl-tetrahydrofolate and N10-formyl-tetrahydrofolate (formyl-H4PteGlun) [PMID 405403]. The polyglutamyl folates are first hydrolyzed to monoglutamate forms by γ-glutamyl hydrolase, and subsequently metabolized into N5-methyl-tetrahydropteroyl mono-L-glutamate. More about that process is found at the pathway glutamate removal from folates.

Insufficient supply of the vitamin in vertebrates leads to anemia in adults, and has been shown to cause neural tube malformation in human embryos [PMID 11744531]. In addition, folate defficiency has been linked to a number of other birth defects, several types of cancer, dementia, affective disorders, Down's syndrom, and serious conditions affecting pregnancy outcome (for a review, see [PMID 11001804]).
